Folate biosynthesis in Oscillatoria nigro-viridis PCC 7112

Genome GCF_000317475.1 (Cyanobacteriota); 6 of 9 orthologous groups present.

- FolE, GTP cyclohydrolase I (COG0302; EC 3.5.4.16): OSC7112_RS04800 (WP_015174842.1, 244 aa), OSC7112_RS26270 (WP_015178734.1, 216 aa)
  GTP + H2O = 7,8-dihydroneopterin 3'-triphosphate + formate + H(+)
- FolB, Dihydroneopterin aldolase (COG1539; EC 4.1.2.25): OSC7112_RS07470 (WP_015175336.1, 118 aa)
  7,8-dihydroneopterin = 6-hydroxymethyl-7,8-dihydropterin + glycolaldehyde
- FolK, 7,8-dihydro-6-hydroxymethylpterin-pyrophosphokinase (COG0801; EC 2.7.6.3): OSC7112_RS30010 (WP_015179441.1, 160 aa)
  6-hydroxymethyl-7,8-dihydropterin + ATP = (7,8-dihydropterin-6-yl)methyl diphosphate + AMP + H(+)
- FolP, Dihydropteroate synthase (COG0294; EC 2.5.1.15): OSC7112_RS06495 (WP_015175165.1, 289 aa), OSC7112_RS15575 (WP_015176804.1, 127 aa)
  (7,8-dihydropterin-6-yl)methyl diphosphate + 4-aminobenzoate = 7,8-dihydropteroate + diphosphate
- FolC, Folylpolyglutamate synthase/Dihydrofolate synthase (COG0285; EC 6.3.2.12;EC 6.3.2.17): OSC7112_RS15265 (WP_015176745.1, 421 aa)
  7,8-dihydropteroate + L-glutamate + ATP = 7,8-dihydrofolate + ADP + phosphate + H(+); (6S)-5,6,7,8-tetrahydrofolyl-(gamma-L-Glu)(n) + L-glutamate + ATP = (6S)-5,6,7,8-tetrahydrofolyl-(gamma-L-Glu)(n+1) + ADP + phosphate + H(+)
- FolA, Dihydrofolate reductase (COG0262; EC 1.5.1.3): OSC7112_RS02060 (WP_015174342.1, 190 aa), OSC7112_RS28400 (WP_015179128.1, 170 aa)
  (6S)-5,6,7,8-tetrahydrofolate + NADP(+) = 7,8-dihydrofolate + NADPH + H(+)
Not found in this genome: FolE2 (COG1469), NIF3 (COG0327), PhoA (COG1785)
